A KEGG organism pathway
Organism: Spirosoma radiotolerans (Prokaryotes > Bacteria > Bacteroidota > Spirosoma)
The steps and any description are KEGG's general ones. This genome's genes are matched to them by orthology.
Only part of this genome's gene assignments is listed here.

Reactions
* 3-Hydroxy-3-(4-methylpent-3-en-1-yl)glutaryl-CoA => 7-Methyl-3-oxo-6-octenoyl-CoA. 3-Hydroxy-3-(4-methylpent-3-en-1-yl)glutaryl-CoA <=> 7-Methyl-3-oxo-6-octenoyl-CoA + Acetate (R08090, EC 4.1.3.4). Catalysed by hydroxymethylglutaryl-CoA lyase: SD10_17045.
* 7-Methyl-3-oxo-6-octenoyl-CoA => 5-Methylhex-4-enoyl-CoA. 7-Methyl-3-oxo-6-octenoyl-CoA + CoA <=> 5-Methylhex-4-enoyl-CoA + Acetyl-CoA (R08091, EC 2.3.1.16). Catalysed by acetyl-CoA acyltransferase: SD10_28065.
* (2E)-5-Methylhexa-2,4-dienoyl-CoA => 3-Hydroxy-5-methylhex-4-enoyl-CoA. (2E)-5-Methylhexa-2,4-dienoyl-CoA + H2O <=> 3-Hydroxy-5-methylhex-4-enoyl-CoA (R08093, EC 4.2.1.17). Catalysed by 3-hydroxyacyl-CoA dehydrogenase / enoyl-CoA hydratase / 3-hydroxybutyryl-CoA epimerase: SD10_01220.
* 3-Hydroxy-5-methylhex-4-enoyl-CoA => 5-Methyl-3-oxo-4-hexenoyl-CoA. 3-Hydroxy-5-methylhex-4-enoyl-CoA + NAD+ <=> 5-Methyl-3-oxo-4-hexenoyl-CoA + NADH + H+ (R08094, EC 1.1.1.35). Catalysed by 3-hydroxyacyl-CoA dehydrogenase / enoyl-CoA hydratase / 3-hydroxybutyryl-CoA epimerase: SD10_01220.
* 5-Methyl-3-oxo-4-hexenoyl-CoA => 3-Methylcrotonyl-CoA. 5-Methyl-3-oxo-4-hexenoyl-CoA + CoA <=> 3-Methylcrotonyl-CoA + Acetyl-CoA (R08095, EC 2.3.1.16). Catalysed by acetyl-CoA acyltransferase: SD10_28065.
* cis-2-Methyl-5-isopropylhexa-2,5-dienoyl-CoA => 3-Hydroxy-2,6-dimethyl-5-methylene-heptanoyl-CoA. cis-2-Methyl-5-isopropylhexa-2,5-dienoyl-CoA + H2O <=> 3-Hydroxy-2,6-dimethyl-5-methylene-heptanoyl-CoA (R06411, EC 4.2.1.17). Catalysed by 3-hydroxyacyl-CoA dehydrogenase / enoyl-CoA hydratase / 3-hydroxybutyryl-CoA epimerase: SD10_01220.
* trans-2-Methyl-5-isopropylhexa-2,5-dienoyl-CoA => 3-Hydroxy-2,6-dimethyl-5-methylene-heptanoyl-CoA. trans-2-Methyl-5-isopropylhexa-2,5-dienoyl-CoA + H2O <=> 3-Hydroxy-2,6-dimethyl-5-methylene-heptanoyl-CoA (R06412, EC 4.2.1.17). Catalysed by 3-hydroxyacyl-CoA dehydrogenase / enoyl-CoA hydratase / 3-hydroxybutyryl-CoA epimerase: SD10_01220.

The pathway described above: Pinene, camphor and geraniol degradation - Spirosoma radiotolerans
KEGG pathway srd00907
Class: Metabolism > Metabolism of terpenoids and polyketides
